# Cell cycle - Caulobacter - Sphingomicrobium maritimum
KEGG pathway smat04112
Organism: Sphingomicrobium maritimum (Prokaryotes > Bacteria > Alphaproteobacteria > Sphingomicrobium)
The steps and any description are KEGG's general ones. This genome's genes are matched to them by orthology.
Only part of this genome's gene assignments is listed here.
Class: Cellular Processes > Cell growth and death

Cell cycle progression of Caulobacter crescentus is implemented by an elaborate transcriptional regulatory network. During the life cycle, Caulobacter divides asymmetrically producing two distinct cell types with specialized development programs. The sessile stalked cell immediately initiates a new round of division cycle, whereas the motile swarmer cell remains in the G1 phase for a defined interval before differentiating into the stalked cell and entering into the S phase. The division process is centered around three master regulator proteins, DnaA, GcrA, and CtrA. DnaA and GcrA together drive the synthesis of proteins needed to complete DNA replication. CtrA controls the transcription of a diverse group of genes, which are required for essential morphological, metabolic, and cell cycle events.

## Interactions and regulation (reference wiring, genes placed by orthology)
- Key: -> activation, -| inhibition, => induced expression, =| repressed expression, --- binding, -+- dissociation, ..> indirect effect, -/- lost interaction, ... state change.
- clpX -| WJT74_02065 [cpdR]

## Genes
- lon (WJT74_05340): ATP-dependent Lon protease [K01338; EC 3.4.21.53]
- dnaA (WJT74_03330): chromosomal replication initiator protein [K02313]
- murG (WJT74_08470): UDP-N-acetylglucosamine--N-acetylmuramyl-(pentapeptide) pyrophosphoryl-undecaprenol N-acetylglucosamine transferase [K02563; EC 2.4.1.227]
- ftsZ (WJT74_08440): cell division protein FtsZ [K03531]
- clpX (WJT74_05355): ATP-dependent Clp protease ATP-binding subunit ClpX [K03544]
- WJT74_08450: FtsQ-type POTRA domain-containing protein [K03589]
- ftsA (WJT74_08445): cell division protein FtsA [K03590]
- rseP (WJT74_04930): regulator of sigma E protease [K11749; EC 3.4.24.-]
- WJT74_03995: response regulator [K13587; EC 2.7.13.3]
- WJT74_02065: response regulator [K13589]
